Protoheme biosynthesis in Mycolicibacterium poriferae

Class: Porphyrin-containing compound metabolism. Proteins placed by automatic annotation (unreviewed entries).

Member: coproporphyrinogen III oxidase (coproporphyrin-forming) (EC 1.3.3.15). Genes: hemG_2 (MPOR_27950, A0A6N4VBG2)
  coproporphyrinogen III + 3 O2 = coproporphyrin III + 3 H2O2 [RHEA:43436]
Member: coproporphyrin ferrochelatase (EC 4.99.1.9). Genes: hemH (MPOR_30690, A0A6N4VD46)
  Fe-coproporphyrin III + 2 H(+) = coproporphyrin III + Fe(2+) [RHEA:49572]
